Organism: Reinekea blandensis MED297. Proteins placed by automatic annotation (unreviewed entries).

Sub-pathway: 5-aminolevulinate from L-glutamyl-tRNA(Glu)
Step 1 of 2: glutamyl-tRNA reductase (EC 1.2.1.70). Genes: hemA (MED297_14805, A4BI75)
  (S)-4-amino-5-oxopentanoate + tRNA(Glu) + NADP(+) = L-glutamyl-tRNA(Glu) + NADPH + H(+) [RHEA:12344]
Step 2 of 2: glutamate-1-semialdehyde 2,1-aminomutase (EC 5.4.3.8). Genes: hemL (MED297_10446, A4BAG7)
  (S)-4-amino-5-oxopentanoate = 5-aminolevulinate [RHEA:14265]

Sub-pathway: coproporphyrinogen-III from 5-aminolevulinate
Step 1 of 4: porphobilinogen synthase (EC 4.2.1.24). Genes: MED297_21002 (A4B9V5)
  2 5-aminolevulinate = porphobilinogen + 2 H2O + H(+) [RHEA:24064]
Step 2 of 4: hydroxymethylbilane synthase (EC 2.5.1.61). Genes: hemC (MED297_10851, A4BAP8)
  4 porphobilinogen + H2O = hydroxymethylbilane + 4 NH4(+) [RHEA:13185]
Step 3 of 4: uroporphyrinogen-III synthase (EC 4.2.1.75). Genes: MED297_10856 (A4BAP9)
  hydroxymethylbilane = uroporphyrinogen III + H2O [RHEA:18965]
Step 4 of 4: uroporphyrinogen decarboxylase (EC 4.1.1.37). Genes: hemE (MED297_10826, A4BAP3)
  uroporphyrinogen III + 4 H(+) = coproporphyrinogen III + 4 CO2 [RHEA:19865]

Sub-pathway: protoporphyrinogen-IX from coproporphyrinogen-III (AdoMet route)
Step 1 of 1: coproporphyrinogen dehydrogenase (EC 1.3.98.3). Genes: MED297_12192 (A4BKN0)
  coproporphyrinogen III + 2 S-adenosyl-L-methionine = protoporphyrinogen IX + 2 5'-deoxyadenosine + 2 L-methionine + 2 CO2 [RHEA:15425]

Sub-pathway: protoporphyrinogen-IX from coproporphyrinogen-III (O2 route)
Step 1 of 1: coproporphyrinogen oxidase (EC 1.3.3.3). Genes: hemF (MED297_05074, A4BK93)
  coproporphyrinogen III + O2 + 2 H(+) = protoporphyrinogen IX + 2 CO2 + 2 H2O [RHEA:18257]

Sub-pathway: protoporphyrin-IX from protoporphyrinogen-IX
Step 1 of 1. Genes: MED297_10456 (A4BAG9)
  protoporphyrinogen IX + 3 A = protoporphyrin IX + 3 AH2 [RHEA:62000]
Step 1 of 1: protoporphyrinogen IX dehydrogenase (quinone) (EC 1.3.5.3). Genes: hemG (MED297_17153, A4BFJ6)
  protoporphyrinogen IX + 3 a ubiquinone = protoporphyrin IX + 3 a ubiquinol [RHEA:63936]
  protoporphyrinogen IX + 3 a menaquinone = protoporphyrin IX + 3 a menaquinol [RHEA:27409]
  protoporphyrinogen IX + 3 a quinone = protoporphyrin IX + 3 a quinol [RHEA:65032]

Pathway: protoporphyrin-IX biosynthesis (porphyrin-containing compound metabolism) in Reinekea blandensis MED297.
